Viral life cycle - HIV-1 - Penaeus chinensis (fleshy prawn)
KEGG pathway pchn03250
Organism: Penaeus chinensis (fleshy prawn) (Eukaryotes > Animals > other Arthropods > Crustaceans)
Derived from the reference map by orthology, which does not show that the pathway is active here.
Class: Genetic Information Processing > Information processing in viruses

## Interactions and regulation (reference wiring, genes placed by orthology)
* Hrs binds TSG101.
* Tnpo-SR binds Cpsf6.
* Cpsf6 binds Tnpo-SR.
* Ran/125042238 [RAN] binds emb.
* 125029542 [CDK9]/125043204 [CDK9] phosphorylates Nelf-A group (Nelf-A, NELF-B, TH1, Nelf-E) and spt4/Spt5.

## Genes
* BicD (125035316): protein bicaudal D-like isoform X1 [K18739]
* 125025778: deoxynucleoside triphosphate triphosphohydrolase SAMHD1-like [K22544; EC 3.1.5.-]
* 125025823: deoxynucleoside triphosphate triphosphohydrolase SAMHD1-like isoform X1 [K22544; EC 3.1.5.-]
* 125025907: deoxynucleoside triphosphate triphosphohydrolase SAMHD1-like [K22544; EC 3.1.5.-]
* 125035384: putative peptidyl-prolyl cis-trans isomerase dodo [K09578; EC 5.2.1.8]
* Snr1 (125027170): SWI/SNF-related matrix-associated actin-dependent regulator of chromatin subfamily B member 1-like isoform X1 [K11648]
* Cpsf6 (125031894): cleavage and polyadenylation specificity factor subunit 6-like isoform X1 [K14398]
* Tnpo-SR (125032413): transportin-3-like isoform X1 [K15436]
* 125040042: E3 SUMO-protein ligase RanBP2-like isoform X1 [K12172; EC 2.3.2.-]
* 125033200: nuclear pore complex protein Nup153-like [K14296]
* nej (125047701): histone lysine acetyltransferase CREBBP-like isoform X1 [K04498; EC 2.3.1.48]
* Gcn5 (125038896): histone acetyltransferase KAT2A-like isoform X1 [K06062; EC 2.3.1.48]
* 125029542: cyclin-dependent kinase 9-like [K02211; EC 2.7.11.22, 2.7.11.23]
* 125043204: cyclin-dependent kinase 9-like [K02211; EC 2.7.11.22, 2.7.11.23]
* 125037427: cyclin-T-like isoform X1 [K15188]
* 125035101: serine/arginine repetitive matrix protein 2-like isoform X1 [K15187]
* Nelf-A (125035299): negative elongation factor A-like isoform X1 [K15179]
* NELF-B (125040618): negative elongation factor B-like [K15180]
* TH1 (125043846): negative elongation factor D-like [K15181]
* Nelf-E (125045543): negative elongation factor E-like [K15182]
* spt4 (125039591): transcription elongation factor SPT4-like [K15171]
* Spt5 (125028001): transcription elongation factor SPT5-like [K15172]
* emb (125046045): exportin-1-like isoform X1 [K14290]
* Ran (125036260): GTP-binding nuclear protein Ran isoform X1 [K07936]
* 125042238: GTP-binding nuclear protein GSP2/CNR2-like [K07936]
* 125037293: furin-like protease 1, isoforms 1/1-X/2 isoform X1 [K01349; EC 3.4.21.75]
* Fur2 (125043103): furin-like protease 2 [K01349; EC 3.4.21.75]
* 125047190: uncharacterized protein LOC125047190 [K01349; EC 3.4.21.75]
* 125048037: proprotein convertase subtilisin/kexin type 4-like [K01349; EC 3.4.21.75]
* 125044204: serine incorporator 3-like [K25661]
* Hrs (125030341): hepatocyte growth factor-regulated tyrosine kinase substrate-like isoform X1 [K12182]
* TSG101 (125031161): tumor susceptibility gene 101 protein-like isoform X1 [K12183]
* shrb (125025309): charged multivesicular body protein 4b-like [K12194]
* ALiX (125038879): programmed cell death 6-interacting protein-like [K12200]
* Vps4 (125030904): vacuolar protein sorting-associated protein 4-like [K12196]
* 125040208: suppressor protein of bem1/bed5 double mutants-like [K12196]
